Organism: Homo sapiens
Category: Metabolite Pathway / Drug Action

Summary
Ifosfamide is an alkylating agent administered intravenously that is used in chemotherapy against various cancers. It works by crosslink DNA guanine residues. Ifosfamide is converted into 4-hydroxyifosfamide through various hepatic CYP450. 4-Hydroxyifosfmamide can be converted to its tautomer aldophosphamide or to an inactive form 4-ketoifosfamide. Aldophosphamide is taken into cancer/tumor cells where it is converted to its cytotoxic form isophosphamide mustard which crosslinks the DNA after being converted to it's carbocation form. In the process of isophosphamide mustard production, acrolein is produced which is a potent lung irritant and causes hemorrhagic cystitis. Side effects of ifosfamide is myelosuppression, immunosuppression and hemorrhagic cystitis (caused by acrolein).

Proteins
Cytochrome P450 2C9 (CYP2C9, P11712); Cytochrome P450 2A6 (CYP2A6, P11509); Retinal dehydrogenase 1 (ALDH1A1, P00352); Aldehyde dehydrogenase, dimeric NADP-preferring (ALDH3A1, P30838); Cytochrome P450 2B6 (CYP2B6, P20813); Cytochrome P450 3A4 (CYP3A4, P08684); Cytochrome P450 2C8 (CYP2C8, P10632); Cytochrome P450 3A5 (CYP3A5, P20815)

Compounds and other labels in the diagram
4-Hydroxyifosfamide; 4-Ketoifosfamide; Acrolein; Acrylic acid; Aldoifosfamide; Apoptosis; Carboxyifosfamide; Hydrogen Ion; Ifosfamide; Isophosphamide mustard; Liver; Mesna; NAD; NADH; NADP; NADPH; Oxygen; Water

Reactions among these elements
1. Ifosfamide => 4-Hydroxyifosfamide; enzyme: Cytochrome P450 3A4 (CYP3A4), Cytochrome P450 2C9 (CYP2C9), Cytochrome P450 2B6 (CYP2B6)
2. Ifosfamide + Oxygen + NADPH + Hydrogen Ion => 4-Hydroxyifosfamide + Water + NADP; enzyme: Cytochrome P450 2C8 (CYP2C8), Cytochrome P450 2C9 (CYP2C9), Cytochrome P450 2B6 (CYP2B6), Cytochrome P450 3A4 (CYP3A4), Cytochrome P450 3A5 (CYP3A5), Cytochrome P450 2A6 (CYP2A6)
3. Acrolein + NAD + Water => Acrylic acid + NADH + Hydrogen Ion; enzyme: Retinal dehydrogenase 1 (ALDH1A1), Aldehyde dehydrogenase, dimeric NADP-preferring (ALDH3A1)
4. Acrolein => Acrylic acid; enzyme: Retinal dehydrogenase 1 (ALDH1A1), Aldehyde dehydrogenase, dimeric NADP-preferring (ALDH3A1)
5. Aldoifosfamide + Water + NAD => Carboxyifosfamide + NADH + Hydrogen Ion; enzyme: Retinal dehydrogenase 1 (ALDH1A1)

References
PMID 2649983, PMID 29126136, PMID 11668219, PMID 3500169, PMID 3697070, PMID 2827463, PMID 14702039, PMID 11470993, PMID 15190123, PMID 2573390, PMID 11181494, PMID 3460094, PMID 3267210, PMID 8569713, PMID 7811260

Pathway: Ifosfamide Alkylating Agent Action Pathway (SMP0124478)